Organism: Tabrizicola piscis K13M18, genome GCF_003940805.1 (Alphaproteobacteria); 8 of 9 orthologous groups of one pathway present.

- SecA, Preprotein translocase subunit SecA (COG0653): EI545_RS10540 (WP_125325436.1, 909 aa)
- SecB, Preprotein translocase subunit SecB (COG1952): EI545_RS10775 (WP_125325480.1, 171 aa)
- SecE, Preprotein translocase subunit SecE (COG0690): EI545_RS08170 (WP_125325017.1, 63 aa)
- SecG, Protein translocase subunit SecG (COG1314): EI545_RS17315 (WP_125326619.1, 151 aa)
- SecY, Preprotein translocase subunit SecY (COG0201): EI545_RS07960 (WP_125324979.1, 453 aa)
- Srp, Signal recognition particle GTPase Srp/Ffh (COG0541): EI545_RS12870 (WP_125325840.1, 498 aa)
- FtsY, Signal recognition particle GTPase FtsY (COG0552): EI545_RS02620 (WP_125324029.1, 367 aa)
- YidC, Membrane protein insertase Oxa1/YidC/SpoIIIJ (COG0706): EI545_RS07805 (WP_125324950.1, 610 aa)
Not found in this genome: Oxa1 (COG1422)

Pathway or system: Sec pathway.
